Molybdopterin biosynthesis in Nonomuraea rhodomycinica

Class: Cofactor biosynthesis. Proteins placed by automatic annotation (unreviewed entries).

Member: molybdopterin molybdotransferase (EC 2.10.1.1). Genes: HT134_24785 (A0A7Y6ME52)
  adenylyl-molybdopterin + molybdate = Mo-molybdopterin + AMP + H(+) [RHEA:35047]
Member: GTP 3',8-cyclase (EC 4.1.99.22). Genes: moaA (HT134_16405, A0A7Y6IPI0)
  GTP + AH2 + S-adenosyl-L-methionine = (8S)-3',8-cyclo-7,8-dihydroguanosine 5'-triphosphate + 5'-deoxyadenosine + L-methionine + A + H(+) [RHEA:49576]
Member: cyclic pyranopterin monophosphate synthase (EC 4.6.1.17). Genes: moaC (HT134_24790, A0A7Y6MDU6)
  (8S)-3',8-cyclo-7,8-dihydroguanosine 5'-triphosphate = cyclic pyranopterin phosphate + diphosphate [RHEA:49580]
Other members. Genes: HT134_24795 (A0A7Y6ISL4)
